One subsystem of Gut microbiome atlas model msp_1666, a genome-scale metabolic model of [Mollicutes] bacterium Phil14 (metagenomic species pangenome msp_1666): 5 reactions.
The model file names no subsystems; reactions are grouped by the subsystem or pathway that their identifiers have in BiGG, VMH, KEGG or MetaCyc, so a group may be only a fragment of its pathway.

1. Chloroacetaldehyde:NAD+ oxidoreductase, EC 1.2.1.3
   H2O + NAD + 2-Chloroethanal → NADH + 2 H+ + Chloroacetic acid  (cytosol)

2. trans-3-Chloro-2-propene-1-ol:NAD+ oxidoreductase, EC 1.1.1.1
   NAD + trans-3-Chloro-2-propene-1-ol ⇌ NADH + H+ + 3-Chloroallyl aldehyde  (cytosol)

3. rxn03552, EC 1.2.1.3
   H2O + 3-Chloroallyl aldehyde → 3 H+ + trans-3-Chloroacrylic acid  (cytosol)

4. cis-3-Chloro-2-propene-1-ol:NAD+ oxidoreductase, EC 1.1.1.1
   NAD + cis-3-Chloro-2-propene-1-ol ⇌ NADH + H+ + cis-3-Chloroallyl aldehyde  (cytosol)

5. rxn06890, EC 1.2.1.3
   H2O + cis-3-Chloroallyl aldehyde → 3 H+ + cis-3-Chloroacrylic acid  (cytosol)

Subsystem: Chloroalkane and chloroalkene degradation